# Biosynthesis of various plant secondary metabolites - Pseudomonas azerbaijanorientalis
KEGG pathway paze00999
Organism: Pseudomonas azerbaijanorientalis (Prokaryotes > Bacteria > other Gammaproteobacteria > Pseudomonas)
Projected from a reference pathway through KEGG orthologs, so not all of it need apply to this organism.
Class: Metabolism > Biosynthesis of other secondary metabolites

Reactions:
  L-Methionine => S-Adenosyl-L-methionine. Orthophosphate + Diphosphate + S-Adenosyl-L-methionine <=> ATP + L-Methionine + H2O (R00177, EC 2.5.1.6). Catalysed by S-adenosylmethionine synthetase: metK (KSS91_26885).
  cis-beta-D-Glucosyl-2-hydroxycinnamate => cis-2-Hydroxycinnamate. cis-beta-D-Glucosyl-2-hydroxycinnamate + H2O <=> cis-2-Hydroxycinnamate + D-Glucose (R04998, EC 3.2.1.21). Catalysed by beta-glucosidase: bglX (KSS91_07010).
  3-Dehydroshikimate => 3,5-Dehydroshikimate. 3-Dehydroshikimate + NADP+ <=> 3,5-Dehydroshikimate + NADPH + H+ (R12885, EC 1.1.1.25). Catalysed by shikimate dehydrogenase: aroE (KSS91_00805), KSS91_19360.
